Peptidoglycan biosynthesis in Acinetobacter celticus

Class: Cell wall biogenesis. Proteins placed by automatic annotation (unreviewed entries).

Member: D-alanine--D-alanine ligase (EC 6.3.2.4). Genes: ddl (BBP83_02780, A0A1C3D100)
  2 D-alanine + ATP = D-alanyl-D-alanine + ADP + phosphate + H(+) [RHEA:11224]
Member: UDP-N-acetylmuramate dehydrogenase (EC 1.3.1.98). Genes: murB (BBP83_09755, A0A1C3CVN7)
  UDP-N-acetyl-alpha-D-muramate + NADP(+) = UDP-N-acetyl-3-O-(1-carboxyvinyl)-alpha-D-glucosamine + NADPH + H(+) [RHEA:12248]
Member: glutamate racemase (EC 5.1.1.3). Genes: murI (BBP83_01080, A0A1C3D064)
  L-glutamate = D-glutamate [RHEA:12813]
Member: UDP-N-acetylmuramoyl-L-alanine--D-glutamate ligase (EC 6.3.2.9). Genes: murD (BBP83_12105, A0A1C3CU15)
  UDP-N-acetyl-alpha-D-muramoyl-L-alanine + D-glutamate + ATP = UDP-N-acetyl-alpha-D-muramoyl-L-alanyl-D-glutamate + ADP + phosphate + H(+) [RHEA:16429]
Member: UDP-N-acetylglucosamine 1-carboxyvinyltransferase (EC 2.5.1.7). Genes: murA (BBP83_13340, A0A1C3CT65)
  phosphoenolpyruvate + UDP-N-acetyl-alpha-D-glucosamine = UDP-N-acetyl-3-O-(1-carboxyvinyl)-alpha-D-glucosamine + phosphate [RHEA:18681]
Member: UDP-N-acetylmuramate--L-alanine ligase (EC 6.3.2.8). Genes: murC (BBP83_02785, A0A1C3D1B5)
  UDP-N-acetyl-alpha-D-muramate + L-alanine + ATP = UDP-N-acetyl-alpha-D-muramoyl-L-alanine + ADP + phosphate + H(+) [RHEA:23372]
Member: UDP-N-acetylmuramoyl-L-alanyl-D-glutamate--2,6-diaminopimelate ligase (EC 6.3.2.13). Genes: murE (BBP83_11835, A0A1C3CTU4)
  UDP-N-acetyl-alpha-D-muramoyl-L-alanyl-D-glutamate + meso-2,6-diaminopimelate + ATP = UDP-N-acetyl-alpha-D-muramoyl-L-alanyl-gamma-D-glutamyl-meso-2,6-diaminopimelate + ADP + phosphate + H(+) [RHEA:23676]
Member: peptidoglycan glycosyltransferase (EC 2.4.99.28). Genes: BBP83_11810 (A0A1C3CTY1), ftsW (BBP83_12100, A0A1C3CTY8), mtgA (BBP83_10640, A0A1C3CUD4), mrdB (BBP83_05845, A0A1C3CWE2), BBP83_06735 (A0A1C3CWV6)
  [GlcNAc-(1->4)-Mur2Ac(oyl-L-Ala-gamma-D-Glu-L-Lys-D-Ala-D-Ala)](n)-di-trans,octa-cis-undecaprenyl diphosphate + beta-D-GlcNAc-(1->4)-Mur2Ac(oyl-L-Ala-gamma-D-Glu-L-Lys-D-Ala-D-Ala)-di-trans,octa-cis-undecaprenyl diphosphate = [GlcNAc-(1->4)-Mur2Ac(oyl-L-Ala-gamma-D-Glu-L-Lys-D-Ala-D-Ala)](n+1)-di-trans,octa-cis-undecaprenyl diphosphate + di-trans,octa-cis-undecaprenyl diphosphate + H(+) [RHEA:23708]
Member: UDP-N-acetylmuramoyl-tripeptide--D-alanyl-D-alanine ligase (EC 6.3.2.10). Genes: murF (BBP83_11830, A0A1C3CTU3)
  D-alanyl-D-alanine + UDP-N-acetyl-alpha-D-muramoyl-L-alanyl-gamma-D-glutamyl-meso-2,6-diaminopimelate + ATP = UDP-N-acetyl-alpha-D-muramoyl-L-alanyl-gamma-D-glutamyl-meso-2,6-diaminopimeloyl-D-alanyl-D-alanine + ADP + phosphate + H(+) [RHEA:28374]
Member: phospho-N-acetylmuramoyl-pentapeptide-transferase (EC 2.7.8.13). Genes: mraY (BBP83_11825, A0A1C3CTX7)
  UDP-N-acetyl-alpha-D-muramoyl-L-alanyl-gamma-D-glutamyl-meso-2,6-diaminopimeloyl-D-alanyl-D-alanine + di-trans,octa-cis-undecaprenyl phosphate = di-trans,octa-cis-undecaprenyl diphospho-N-acetyl-alpha-D-muramoyl-L-alanyl-D-glutamyl-meso-2,6-diaminopimeloyl-D-alanyl-D-alanine + UMP [RHEA:28386]
Member: undecaprenyldiphospho-muramoylpentapeptide beta-N-acetylglucosaminyltransferase (EC 2.4.1.227). Genes: murG (BBP83_02790, A0A1C3D125)
  di-trans,octa-cis-undecaprenyl diphospho-N-acetyl-alpha-D-muramoyl-L-alanyl-D-glutamyl-meso-2,6-diaminopimeloyl-D-alanyl-D-alanine + UDP-N-acetyl-alpha-D-glucosamine = di-trans,octa-cis-undecaprenyl diphospho-[N-acetyl-alpha-D-glucosaminyl-(1->4)]-N-acetyl-alpha-D-muramoyl-L-alanyl-D-glutamyl-meso-2,6-diaminopimeloyl-D-alanyl-D-alanine + UDP + H(+) [RHEA:31227]
Other members. Genes: ftsI (BBP83_11840, A0A1C3CTT5), mrdA (BBP83_10340, A0A1C3CUA2), BBP83_07455 (A0A1C3CX33), BBP83_03835 (A0A1C3CY46), BBP83_05365 (A0A1C3CYT9), BBP83_14430 (A0A1C3CZ74), murJ (BBP83_03030, A0A1C3D1A2)
